Organism: Oryza sativa Japonica Group
Source: MapMan bin assignment (MapMan store resource 541)

Genes assigned to this bin (4):
LOC4325594, LOC9270665, LOC4329076, LOC4329480

MapMan bin: RNA processing > RNA homeostasis > mRNA deadenylation-dependent decay > mRNA decay factor (PAT1)
Identifier: 16.4.3.5
Parent bin: RNA processing > RNA homeostasis > mRNA deadenylation-dependent decay
